Histidine metabolism - Sphingobacterium daejeonense
KEGG pathway sdj00340
Organism: Sphingobacterium daejeonense (Prokaryotes > Bacteria > Bacteroidota > Sphingobacterium)
Derived from the reference map by orthology, which does not show that the pathway is active here.
Class: Metabolism > Amino acid metabolism

Histidine biosynthesis, PRPP => histidine (module M00026, complete in this genome)
(1) 5-Phospho-alpha-D-ribose 1-diphosphate <=> 1-(5-Phospho-D-ribosyl)-ATP. 1-(5-Phospho-D-ribosyl)-ATP + Diphosphate <=> ATP + 5-Phospho-alpha-D-ribose 1-diphosphate (R01071, EC 2.4.2.17). Catalysed by ATP phosphoribosyltransferase: hisG (NCTC13534_02452).
(2) 1-(5-Phospho-D-ribosyl)-ATP => Phosphoribosyl-AMP. 1-(5-Phospho-D-ribosyl)-ATP + H2O <=> Phosphoribosyl-AMP + Diphosphate (R04035, EC 3.6.1.31). Catalysed by phosphoribosyl-AMP cyclohydrolase / phosphoribosyl-ATP pyrophosphohydrolase: hisE (NCTC13534_00482).
(3) Phosphoribosyl-AMP => 5-(5-Phospho-D-ribosylaminoformimino)-1-(5-phosphoribosyl)-imidazole-4-carboxamide. Phosphoribosyl-AMP + H2O <=> 5-(5-Phospho-D-ribosylaminoformimino)-1-(5-phosphoribosyl)-imidazole-4-carboxamide (R04037, EC 3.5.4.19). Catalysed by phosphoribosyl-AMP cyclohydrolase / phosphoribosyl-ATP pyrophosphohydrolase: hisE.
(4) 5-(5-Phospho-D-ribosylaminoformimino)-1-(5-phosphoribosyl)-imidazole-4-carboxamide <=> N-(5'-Phospho-D-1'-ribulosylformimino)-5-amino-1-(5''-phospho-D-ribosyl)-4-imidazolecarboxamide (R04640, EC 5.3.1.16). Catalysed by phosphoribosylformimino-5-aminoimidazole carboxamide ribotide isomerase: hisA (NCTC13534_00480).
(5) N-(5'-Phospho-D-1'-ribulosylformimino)-5-amino-1-(5''-phospho-D-ribosyl)-4-imidazolecarboxamide => D-erythro-1-(Imidazol-4-yl)glycerol 3-phosphate. N-(5'-Phospho-D-1'-ribulosylformimino)-5-amino-1-(5''-phospho-D-ribosyl)-4-imidazolecarboxamide + L-Glutamine <=> D-erythro-1-(Imidazol-4-yl)glycerol 3-phosphate + 1-(5'-Phosphoribosyl)-5-amino-4-imidazolecarboxamide + L-Glutamate (R04558, EC 4.3.2.10). Catalysed by imidazole glycerol-phosphate synthase subunit HisF: hisF (NCTC13534_00481); imidazole glycerol-phosphate synthase subunit HisH: hisH (NCTC13534_00479).
(6) D-erythro-1-(Imidazol-4-yl)glycerol 3-phosphate => 3-(Imidazol-4-yl)-2-oxopropyl phosphate. D-erythro-1-(Imidazol-4-yl)glycerol 3-phosphate <=> 3-(Imidazol-4-yl)-2-oxopropyl phosphate + H2O (R03457, EC 4.2.1.19). Catalysed by imidazoleglycerol-phosphate dehydratase / histidinol-phosphatase: hisB_2 (NCTC13534_00478).
(7) 3-(Imidazol-4-yl)-2-oxopropyl phosphate <=> L-Histidinol phosphate. L-Histidinol phosphate + 2-Oxoglutarate <=> 3-(Imidazol-4-yl)-2-oxopropyl phosphate + L-Glutamate (R03243, EC 2.6.1.9). Catalysed by histidinol-phosphate aminotransferase: hisC (NCTC13534_00476).
(8) L-Histidinol phosphate => L-Histidinol. L-Histidinol phosphate + H2O <=> L-Histidinol + Orthophosphate (R03013, EC 3.1.3.15). Catalysed by imidazoleglycerol-phosphate dehydratase / histidinol-phosphatase: hisB_2.
(9) L-Histidinol => L-Histidinal. L-Histidinol + NAD+ <=> L-Histidinal + NADH + H+ (R03012, EC 1.1.1.23). Catalysed by histidinol dehydrogenase: hisD_1 (NCTC13534_02450).
(10) L-Histidinal => L-Histidine. L-Histidinal + H2O + NAD+ <=> L-Histidine + NADH + H+ (R01163, EC 1.1.1.23). Catalysed by histidinol dehydrogenase: hisD_1.

Histidine degradation, histidine => N-formiminoglutamate => glutamate (module M00045, complete in this genome)
(1) L-Histidine => Urocanate. L-Histidine <=> Urocanate + Ammonia (R01168, EC 4.3.1.3). Catalysed by histidine ammonia-lyase: hutH_1 (NCTC13534_04348).
(2) Urocanate => 4-Imidazolone-5-propanoate. 4-Imidazolone-5-propanoate <=> Urocanate + H2O (R02914, EC 4.2.1.49). Catalysed by urocanate hydratase: hutU_2 (NCTC13534_04345).
(3) 4-Imidazolone-5-propanoate => N-Formimino-L-glutamate. 4-Imidazolone-5-propanoate + H2O <=> N-Formimino-L-glutamate (R02288, EC 3.5.2.7). Catalysed by imidazolonepropionase: hutI_1 (NCTC13534_04346), hutI_2 (NCTC13534_04347).
(4) N-Formimino-L-glutamate => N-Formyl-L-glutamate. Reaction R02286. No gene is listed for this step.
(5) N-Formyl-L-glutamate => L-Glutamate. Reaction R00525. No gene is listed for this step.
- Alternative to steps 4-5: N-Formimino-L-glutamate => L-Glutamate. N-Formimino-L-glutamate + H2O <=> L-Glutamate + Formamide (R02285, EC 3.5.3.8). Catalysed by formiminoglutamase: hutG_1 (NCTC13534_04342), hutG_2 (NCTC13534_04987).

Further reactions
- Imidazole-4-acetaldehyde => Imidazole-4-acetate. Imidazole-4-acetaldehyde + NAD+ + H2O <=> Imidazole-4-acetate + NADH + H+ (R04065, EC 1.2.1.3). Catalysed by aldehyde dehydrogenase (NAD+): calB (NCTC13534_00154), NCTC13534_01076.

Modules complete in this genome
- Histidine biosynthesis, PRPP => histidine (M00026)
- Histidine degradation, histidine => N-formiminoglutamate => glutamate (M00045)
